FGFR4 p.G388R signaling
Mus musculus pathway, WikiPathways WP5428
This pathway was inferred from Homo sapiens pathway WP5428.gpml (WP5428_r141656) with a 100.0% conversion rate.
Classified as: malignant cell; cancer pathway; fibroblast growth factor signaling pathway; effector CD8-positive, alpha-beta T cell; neoplastic cell; regulatory T cell

A germline variant, rs351855-G/A, in FGFR (c.1162G>A, p.Gly388Arg), activates the proximal STAT3 signaling pathway. This germline receptor variant, FGFR p.Gly388Arg, recruits STAT3 to inner cell membranes, resulting in increased levels of STAT3 tyrosine phosphorylation. This heritable variant-specific signaling pathway enhances both tumor-intrinsic proliferation and tumor-extrinsic immune evasion within the tumor microenvironment.
The tumor-intrinsic molecular function is driven by elevated levels of tyrosine-phosphorylated STAT3 in tumor cells, promoting cell division and enhancing proliferation. Meanwhile, the tumor-extrinsic molecular function is influenced by increased levels of tyrosine-phosphorylated STAT3 in regulatory T cells and CD8 T cells. This activates the STAT3 signaling pathway predominantly in Tregs and alters the Treg/CD8 T cell ratio in lymphoid organs, thereby limiting immune surveillance within the tumor microenvironment.

Interactions (the order is not curated; it follows the arrows of the diagram):
1. Stat3 -- Stat3
2. Stat3 -- Stat3 [nucleus]
3. Stat3 [extracellular region] -- Stat3 [extracellular region]
4. Stat3 [extracellular region] -- 2xStat3 complex
5. 2xStat3 complex leads to [Proliferation] [extracellular region]
6. Il10 [extracellular region] inhibits [Proliferation] [extracellular region]
7. Stat3 leads to [Cell cycle progression]

Also drawn, without a connecting line: Fgfr4 [extracellular region]

Genes and proteins (3): Il10, Stat3, Fgfr4

Linked pathways: Cell cycle progression; Proliferation
Diagram labels: Lymph node; Regulatory T cell; Tumor cell; CD8 T cell; Tumor-extrinsic gain-of-function by FGFR4 p.Gly388Arg; Tumor-intrinsic gain-of-function by FGFR4 p.Gly388Arg; Tumor tissue; Tregs
Literature for components:
- Il10: PMID 11244051
- Stat3: PMID 17186030
- Fgfr4: PMID 26675719
References:
- Ulaganathan VK et al. (2015) Germline variant FGFR4 p.G388R exposes a membrane-proximal STAT3 binding site. Nature. PMID 26675719
- Ulaganathan VK et al. (2016) Membrane-proximal binding of STAT3 revealed by cancer-associated receptor variants. Mol Cell Oncol. PMID 27314095
- Shao H et al. (2004) Structural requirements for signal transducer and activator of transcription 3 binding to phosphotyrosine ligands containing the YXXQ motif. J Biol Chem. PMID 14966128
- Kogan D et al. (2018) STAT3-enhancing germline mutations contribute to tumor-extrinsic immune evasion. J Clin Invest. PMID 29438108
- Raskov H et al. (2021) Cytotoxic CD8(+) T cells in cancer and cancer immunotherapy. Br J Cancer. PMID 32929195
- Moore KW et al. (2001) Interleukin-10 and the interleukin-10 receptor. Annu Rev Immunol. PMID 11244051
- Yu H et al. (2007) Crosstalk between cancer and immune cells: role of STAT3 in the tumour microenvironment. Nat Rev Immunol. PMID 17186030